Regulon: LOC_Os01g07480 targets (part 7 of 11)
Species: Oryza sativa Japonica Group
Database: PlantRegMap

Genes with the motif in their promoter, continued:
LOC_Os05g26870, LOC_Os03g19140, LOC_Os03g55340, LOC_Os05g23430, LOC_Os10g28020, LOC_Os03g11690, LOC_Os05g04840, LOC_Os02g27070, LOC_Os06g40130, LOC_Os01g54850, LOC_Os06g33110, LOC_Os10g10270, LOC_Os10g04850, LOC_Os08g04670, LOC_Os04g37660, LOC_Os01g24240, LOC_Os06g02480, LOC_Os07g44740, LOC_Os03g54950, LOC_Os05g02760, LOC_Os05g17790, LOC_Os09g19210, LOC_Os05g42080, LOC_Os01g46440, LOC_Os07g16980,
LOC_Os10g33970, LOC_Os07g38700, LOC_Os05g22790, LOC_Os02g52420, LOC_Os01g36220, LOC_Os04g31320, LOC_Os11g35240, LOC_Os03g56700, LOC_Os01g23750, LOC_Os05g33530, LOC_Os06g07620, LOC_Os01g73280, LOC_Os01g04020, LOC_Os11g11120, LOC_Os07g02470, LOC_Os05g46120, LOC_Os04g30380, LOC_Os02g16390, LOC_Os04g39220, LOC_Os04g19790, LOC_Os09g10300, LOC_Os07g48690, LOC_Os05g02590, LOC_Os05g39590, LOC_Os08g08240,
LOC_Os07g32470, LOC_Os03g33400, LOC_Os06g40540, LOC_Os02g53950, LOC_Os01g13260, LOC_Os03g10190, LOC_Os11g40830, LOC_Os04g27930, LOC_Os03g03130, LOC_Os02g40600, LOC_Os01g12800, LOC_Os02g12939, LOC_Os05g51400, LOC_Os08g06240, LOC_Os10g33850, LOC_Os03g63250, LOC_Os03g15610, LOC_Os11g46880, LOC_Os12g34260, LOC_Os02g06584, LOC_Os05g30530, LOC_Os03g02010, LOC_Os01g66330, LOC_Os04g55700, LOC_Os12g38990,
LOC_Os05g04770, LOC_Os06g43480, LOC_Os08g27440, LOC_Os05g23230, LOC_Os11g10790, LOC_Os01g64050, LOC_Os10g40584, LOC_Os02g30100, LOC_Os07g30469, LOC_Os12g10120, LOC_Os08g03390, LOC_Os01g25240, LOC_Os08g35700, LOC_Os01g43560, LOC_Os09g36120, LOC_Os11g22110, LOC_Os02g02130, LOC_Os12g28520, LOC_Os09g36870, LOC_Os04g47830, LOC_Os06g14280, LOC_Os10g11270, LOC_Os07g45360, LOC_Os10g02440, LOC_Os03g45519,
LOC_Os04g08600, LOC_Os02g18820, LOC_Os10g27274, LOC_Os02g57990, LOC_Os08g02340, LOC_Os01g44370, LOC_Os04g35990, LOC_Os05g12010, LOC_Os01g55130, LOC_Os01g65750, LOC_Os10g02340, LOC_Os03g20190, LOC_Os02g08490, LOC_Os10g02780, LOC_Os04g56900, LOC_Os07g31710, LOC_Os01g13200, LOC_Os06g19650, LOC_Os04g46910, LOC_Os09g30360, LOC_Os05g33610, LOC_Os05g34910, LOC_Os09g23260, LOC_Os09g28590, LOC_Os01g18720,
LOC_Os06g09810, LOC_Os11g09650, LOC_Os07g03368, LOC_Os07g38390, LOC_Os06g35470, LOC_Os07g22440, LOC_Os07g28280, LOC_Os09g20490, LOC_Os01g67150, LOC_Os03g22950, LOC_Os02g56020, LOC_Os02g50120, LOC_Os03g11170, LOC_Os07g06410, LOC_Os02g11850, LOC_Os01g16310, LOC_Os04g03430, LOC_Os10g35130, LOC_Os03g54190, LOC_Os10g32150, LOC_Os09g20410, LOC_Os02g27380, LOC_Os08g39340, LOC_Os03g62490, LOC_Os08g31480,
LOC_Os08g05790, LOC_Os09g34250, LOC_Os10g26190, LOC_Os03g06900, LOC_Os04g54380, LOC_Os02g56260, LOC_Os03g19490, LOC_Os09g15830, LOC_Os08g02980, LOC_Os03g56080, LOC_Os04g10270, LOC_Os01g65140, LOC_Os04g09520, LOC_Os06g42910, LOC_Os12g39200, LOC_Os12g36750, LOC_Os11g06330, LOC_Os09g15389, LOC_Os10g24880, LOC_Os12g18160, LOC_Os07g18420, LOC_Os01g23480, LOC_Os10g06230, LOC_Os07g28810, LOC_Os03g53780,
ChrUn.fgenesh.gene.19, LOC_Os06g21980, LOC_Os02g36430, LOC_Os04g16060, LOC_Os03g63660, ChrUn.fgenesh.gene.86, LOC_Os09g29420, LOC_Os09g17040, LOC_Os03g30660, LOC_Os03g45260, LOC_Os12g16470, LOC_Os01g39810, LOC_Os04g48970, LOC_Os04g14654, SPO11-3, LOC_Os03g25640, LOC_Os04g43050, LOC_Os11g20760, LOC_Os02g44930, LOC_Os07g23510, LOC_Os03g11790, LOC_Os05g42170, LOC_Os12g11010, LOC_Os04g34970, LOC_Os05g32650,
LOC_Os05g37160, LOC_Os01g56235, LOC_Os01g74130, LOC_Os09g04380, LOC_Os12g17860, LOC_Os12g14180, LOC_Os05g37010, LOC_Os02g42070, LOC_Os06g42040, LOC_Os08g41300, LOC_Os03g16650, LOC_Os04g13190, LOC_Os04g51720, LOC_Os06g34930, LOC_Os09g02330, LOC_Os05g46630, LOC_Os01g72870, LOC_Os09g17540, LOC_Os02g02180, LOC_Os11g22330, LOC_Os10g04074, LOC_Os10g03300, LOC_Os10g01960, LOC_Os06g14180, LOC_Os12g01230,
LOC_Os06g23260, LOC_Os12g11750, LOC_Os10g32240, LOC_Os05g26260, LOC_Os04g14750, LOC_Os05g04270, LOC_Os07g33420, LOC_Os07g05180, LOC_Os06g06670, LOC_Os06g50970, LOC_Os06g11800, LOC_Os03g05090, LOC_Os09g21130, LOC_Os02g57380, LOC_Os02g50080, LOC_Os08g10930, LOC_Os10g24190, LOC_Os02g35347, LOC_Os08g21180, LOC_Os01g34470, LOC_Os03g06720, LOC_Os04g46190, LOC_Os11g31470, LOC_Os07g16210, LOC_Os03g01590,
LOC_Os12g27090, LOC_Os07g08330, LOC_Os12g44280, LOC_Os12g31690, LOC_Os02g54290, LOC_Os03g44650, LOC_Os03g08390, LOC_Os08g25510, LOC_Os06g09540, LOC_Os07g48850, LOC_Os12g14080, LOC_Os04g18420, LOC_Os06g22660, LOC_Os01g31450, LOC_Os06g43570, LOC_Os01g74540, LOC_Os08g23150, LOC_Os11g19530, LOC_Os04g41640, LOC_Os02g48680, LOC_Os06g28390, LOC_Os06g33190, LOC_Os09g38020, LOC_Os01g12460, LOC_Os04g47700,
LOC_Os02g12850, LOC_Os01g03900, LOC_Os05g16860, LOC_Os01g37790, LOC_Os07g12660, LOC_Os08g41460, LOC_Os07g43140, LOC_Os04g31310, LOC_Os11g17504, LOC_Os08g14050, LOC_Os02g41590, LOC_Os05g01870, LOC_Os01g54390, LOC_Os01g08360, LOC_Os09g35600, LOC_Os01g29830, LOC_Os10g10214, LOC_Os07g37330, LOC_Os12g38610, LOC_Os06g12550, LOC_Os03g01530, LOC_Os03g62870, LOC_Os06g06650, LOC_Os02g38420, LOC_Os08g43070,
LOC_Os08g34560, LOC_Os11g17340, LOC_Os05g28460, LOC_Os01g18070, LOC_Os08g36410, LOC_Os01g13900, LOC_Os11g34540, LOC_Os02g30430, LOC_Os12g43100, LOC_Os06g07590, LOC_Os05g27700, LOC_Os06g19390, LOC_Os06g43320, LOC_Os01g24420, LOC_Os03g56440, LOC_Os02g42585, LOC_Os06g42200, LOC_Os03g08130, LOC_Os10g35150, LOC_Os06g11700, LOC_Os06g30920, LOC_Os06g01650, LOC_Os10g11150, LOC_Os03g25150, LOC_Os04g33620,
LOC_Os01g71650, LOC_Os10g26180, LOC_Os04g31804, LOC_Os04g40400, LOC_Os12g26810, LOC_Os01g74500, LOC_Os11g21910, LOC_Os05g37940, LOC_Os01g17980, LOC_Os01g65330, LOC_Os12g09600, LOC_Os02g19410, LOC_Os06g31170, LOC_Os03g52870, LOC_Os09g03100, LOC_Os04g47430, LOC_Os02g01840, LOC_Os04g25070, LOC_Os02g43912, LOC_Os04g09710, LOC_Os03g08460, LOC_Os07g43260, LOC_Os11g01220, LOC_Os03g30430, LOC_Os08g11330,
LOC_Os08g16920, LOC_Os08g02990, LOC_Os06g14810, LOC_Os04g09330, LOC_Os06g03070, LOC_Os02g50290, LOC_Os06g41060, LOC_Os10g11160, LOC_Os02g27200, LOC_Os09g26190, LOC_Os06g42620, LOC_Os07g15120, LOC_Os02g05190, LOC_Os02g07110, LOC_Os01g66130, LOC_Os07g39560, LOC_Os11g35680, LOC_Os06g36940, LOC_Os05g37580, LOC_Os12g34270, LOC_Os10g15060, LOC_Os09g04480, LOC_Os11g26850, LOC_Os08g05330, LOC_Os06g05180,
LOC_Os02g01332, LOC_Os10g22770, LOC_Os03g55300, LOC_Os01g54714, LOC_Os01g12140, LOC_Os06g06230, LOC_Os09g37890, LOC_Os07g06810, LOC_Os07g03270, LOC_Os09g21120, LOC_Os11g08090, LOC_Os09g27010, LOC_Os03g60080, LOC_Os03g48610, LOC_Os09g27250, LOC_Os04g08360, LOC_Os11g05350, LOC_Os12g36360, LOC_Os07g36280, LOC_Os09g25160, LOC_Os02g30640, LOC_Os03g42880, LOC_Os09g29850, LOC_Os02g01070, LOC_Os03g42900,
LOC_Os11g38040, LOC_Os06g02840, LOC_Os07g18510, LOC_Os11g16540, LOC_Os01g49900, LOC_Os02g04420, LOC_Os11g31570, LOC_Os05g05240, LOC_Os01g54610, LOC_Os01g15320, LOC_Os07g33470, LOC_Os07g25540, LOC_Os04g07720, LOC_Os10g40010, LOC_Os11g18750, LOC_Os03g40700, LOC_Os03g36640, LOC_Os03g28969, LOC_Os06g47800, LOC_Os02g27010, LOC_Os06g22654, LOC_Os06g22260, LOC_Os04g45950, LOC_Os10g41490, LOC_Os11g28430,
LOC_Os06g46560, LOC_Os05g27360, LOC_Os10g01250, LOC_Os01g51960, LOC_Os03g27970, LOC_Os09g21410, LOC_Os08g23580, LOC_Os07g36800, LOC_Os02g19020, LOC_Os07g35690, LOC_Os03g11270, LOC_Os06g12950, LOC_Os04g44660, LOC_Os01g01019, LOC_Os10g31280, LOC_Os03g30400, LOC_Os08g09450, LOC_Os12g37640, LOC_Os02g55440, LOC_Os04g39070, ChrUn.fgenesh.gene.71, LOC_Os11g34120, LOC_Os05g31620, LOC_Os01g32184, LOC_Os02g26890,
LOC_Os03g53090, LOC_Os04g59300, LOC_Os10g18910, LOC_Os05g18850, LOC_Os02g22780, LOC_Os08g35730, LOC_Os01g09140, LOC_Os11g10670, LOC_Os02g20270, LOC_Os07g04280, LOC_Os03g19620, LOC_Os01g66870, LOC_Os07g40700, LOC_Os09g31300, LOC_Os04g47650, LOC_Os01g47650, LOC_Os08g32380, LOC_Os09g16300, LOC_Os08g02950, LOC_Os02g08310, LOC_Os01g44240, LOC_Os07g44950, LOC_Os09g27560, LOC_Os11g08510, LOC_Os01g64880,
LOC_Os12g10550, LOC_Os12g25350, LOC_Os02g19170, LOC_Os05g40290, LOC_Os01g42650, LOC_Os11g14370, LOC_Os01g46090, LOC_Os08g04830, LOC_Os03g58480, LOC_Os11g17290, LOC_Os09g27190, LOC_Os06g13170, LOC_Os09g01860, LOC_Os12g33170, LOC_Os12g27550, LOC_Os08g11310, LOC_Os10g42210, LOC_Os07g47650, LOC_Os12g36250, LOC_Os02g38370, LOC_Os07g30020, LOC_Os07g24850, LOC_Os03g50330, LOC_Os06g13920, LOC_Os05g45880,
LOC_Os08g02780, LOC_Os01g39590, LOC_Os12g32630, LOC_Os11g02830, LOC_Os10g17870, LOC_Os11g36820, LOC_Os02g56010, LOC_Os11g35490, LOC_Os03g30092, LOC_Os10g29130, LOC_Os01g09670, LOC_Os01g62620, LOC_Os08g07450, LOC_Os04g09910, LOC_Os01g09110, LOC_Os09g22080, LOC_Os01g06240, LOC_Os10g35580, LOC_Os09g31434, LOC_Os01g70130, LOC_Os04g06280, LOC_Os02g06480, LOC_Os06g15550, LOC_Os04g32510, LOC_Os12g05580,
LOC_Os04g45240, LOC_Os12g09080, LOC_Os03g04195, LOC_Os07g16780, LOC_Os02g52060, LOC_Os02g44550, LOC_Os04g38700, LOC_Os10g22990, LOC_Os06g14960, LOC_Os06g08250, LOC_Os05g02410, LOC_Os11g41250, LOC_Os09g01670, LOC_Os10g35436, LOC_Os10g29410, LOC_Os05g42240, LOC_Os08g06130, LOC_Os09g09600, LOC_Os08g10400, LOC_Os07g29400, LOC_Os03g43580, LOC_Os01g21130, LOC_Os12g13824, LOC_Os01g06710, LOC_Os02g18380,
LOC_Os09g04490, LOC_Os12g15222, LOC_Os10g12548, LOC_Os05g48610, LOC_Os04g49020, LOC_Os08g44170, LOC_Os02g49470, LOC_Os11g15580, LOC_Os06g47100, LOC_Os07g23440, LOC_Os08g08160, LOC_Os11g14990, LOC_Os06g39590, LOC_Os12g41630, LOC_Os01g56150, LOC_Os04g41350, LOC_Os04g56646, LOC_Os04g58340, LOC_Os07g33120, LOC_Os11g32440, LOC_Os02g33300, LOC_Os04g28300, LOC_Os02g44370, LOC_Os03g04740, LOC_Os04g11840,
LOC_Os04g46730, LOC_Os05g31780, LOC_Os03g01850, LOC_Os04g22620, LOC_Os07g10250, LOC_Os08g30780, LOC_Os07g46540, LOC_Os02g25950, LOC_Os05g19630, LOC_Os06g48560, LOC_Os04g11990, LOC_Os07g30810, LOC_Os11g43610, LOC_Os07g19220, LOC_Os04g14350, LOC_Os04g43800, LOC_Os08g09630, LOC_Os06g24030, LOC_Os05g51100, LOC_Os09g32370, LOC_Os08g19930, LOC_Os06g07960, LOC_Os10g24240, LOC_Os12g01820, LOC_Os08g43130,
LOC_Os03g01360, LOC_Os06g24690, LOC_Os02g04800, LOC_Os05g32670, LOC_Os05g05870, LOC_Os02g40370, LOC_Os08g20280, LOC_Os03g24290, LOC_Os05g16590, LOC_Os08g44150, LOC_Os03g22960, LOC_Os09g32500, LOC_Os11g07090, LOC_Os01g09750, LOC_Os01g54380, LOC_Os01g54750, LOC_Os01g61520, LOC_Os10g35010, LOC_Os01g49420, LOC_Os01g70120, LOC_Os03g59370, LOC_Os05g05330, LOC_Os11g03940, LOC_Os03g47754, LOC_Os05g35300,
LOC_Os06g38764, LOC_Os01g20860, LOC_Os12g43910, LOC_Os09g15930, LOC_Os03g57510, LOC_Os02g29400, LOC_Os12g01020, LOC_Os09g07100, LOC_Os12g05430, LOC_Os01g11830, LOC_Os03g57540, LOC_Os02g19950, LOC_Os05g27250, LOC_Os05g29150, LOC_Os11g40430, LOC_Os12g13600, LOC_Os05g16280, LOC_Os04g38000, LOC_Os10g30230, LOC_Os07g42834, LOC_Os12g15860, LOC_Os04g39250, LOC_Os01g09212, LOC_Os07g33240, LOC_Os06g01960,
LOC_Os07g35630, LOC_Os01g08960, LOC_Os11g23850, LOC_Os06g12530, LOC_Os11g32310, LOC_Os06g05710, LOC_Os12g40750, LOC_Os04g56810, LOC_Os11g14310, LOC_Os06g29330, LOC_Os07g43210, LOC_Os11g33200, LOC_Os03g59400, LOC_Os05g38320, LOC_Os06g50360, LOC_Os06g10770, LOC_Os10g29810, LOC_Os12g23720, LOC_Os02g38990, LOC_Os04g23510, LOC_Os03g19760, LOC_Os10g23320, LOC_Os01g40630, LOC_Os02g06560, LOC_Os01g11190,
LOC_Os10g20710, LOC_Os08g03420, LOC_Os12g38230, LOC_Os01g70180, LOC_Os07g43200, LOC_Os10g02650, LOC_Os10g15340, LOC_Os12g03700, LOC_Os04g59280, LOC_Os01g64380, LOC_Os07g44299, LOC_Os08g30560, LOC_Os05g06080, LOC_Os12g42330, LOC_Os02g10630, LOC_Os10g33660, LOC_Os01g64890, LOC_Os09g24670, LOC_Os12g03710, LOC_Os08g11880, LOC_Os03g13060, LOC_Os07g25140, LOC_Os09g17740, LOC_Os10g40920, LOC_Os10g25670,
LOC_Os08g40120, LOC_Os04g52890, LOC_Os01g21800, LOC_Os08g40200, LOC_Os05g09640, LOC_Os08g32740, LOC_Os04g57660, LOC_Os02g01765, LOC_Os04g14890, LOC_Os10g25540, LOC_Os07g01510, LOC_Os10g36070, LOC_Os01g69990, LOC_Os12g20090, LOC_Os07g48750, LOC_Os04g39160, LOC_Os12g15120, LOC_Os04g41200, LOC_Os01g04580, LOC_Os07g13660, LOC_Os03g08620, LOC_Os10g23940, LOC_Os03g18520, LOC_Os12g05170, LOC_Os04g52740,
LOC_Os06g27860, LOC_Os03g44530, LOC_Os06g23300, LOC_Os07g39110, LOC_Os02g37260, LOC_Os10g37620, LOC_Os03g24560, LOC_Os11g36980, LOC_Os05g31600, LOC_Os12g07590, LOC_Os01g35850, LOC_Os04g12744, LOC_Os01g21940, LOC_Os03g62630, LOC_Os12g16970, LOC_Os01g71840, LOC_Os02g19720, LOC_Os03g12560, LOC_Os06g35270, LOC_Os05g31480, LOC_Os02g36990, LOC_Os08g06460, LOC_Os07g10170, LOC_Os11g29380, LOC_Os08g15560,
LOC_Os08g02570, LOC_Os07g16460, LOC_Os08g02560, LOC_Os03g30670, LOC_Os08g27100, LOC_Os03g46470, LOC_Os06g05350, LOC_Os10g24410, LOC_Os03g28060, LOC_Os12g26760, LOC_Os11g42740, LOC_Os02g35890, LOC_Os02g30290, LOC_Os04g58580, LOC_Os04g44900, LOC_Os04g52684, ChrSy.fgenesh.gene.26, LOC_Os10g33570, LOC_Os06g21550, LOC_Os04g42900, LOC_Os06g40330, LOC_Os11g29420, LOC_Os10g12804, LOC_Os10g31070, LOC_Os02g01080,
LOC_Os04g38500, LOC_Os03g24230, LOC_Os08g20310, LOC_Os05g45360, LOC_Os06g44820, LOC_Os01g07490, LOC_Os05g27730, LOC_Os11g39640, LOC_Os09g36800, LOC_Os03g02260, LOC_Os01g52090, ChrSy.fgenesh.gene.74, LOC_Os05g35810, LOC_Os07g13100, LOC_Os12g21810, LOC_Os12g15300, LOC_Os02g03260, LOC_Os03g60440, LOC_Os08g35880, LOC_Os04g32060, LOC_Os01g62420, LOC_Os08g06230, LOC_Os04g28630, LOC_Os01g02720, LOC_Os02g06870,
LOC_Os09g09420, LOC_Os11g37010, LOC_Os04g31090, LOC_Os05g49890, LOC_Os08g30230, LOC_Os02g12420, LOC_Os01g07590, LOC_Os07g39450, LOC_Os02g24720, LOC_Os10g07114, LOC_Os07g12280, LOC_Os11g30210, LOC_Os05g20910, LOC_Os01g65600, LOC_Os07g44930, LOC_Os05g19764, LOC_Os11g15624, LOC_Os07g12110, LOC_Os06g09210, LOC_Os08g43630, LOC_Os11g18930, LOC_Os07g22000, LOC_Os10g27400, LOC_Os09g39130, LOC_Os02g54120,
LOC_Os03g15070, LOC_Os09g38834, LOC_Os11g31610, LOC_Os09g15540, LOC_Os12g32820, LOC_Os09g26760, LOC_Os02g01710, LOC_Os01g38960, LOC_Os11g27840, LOC_Os01g66520, LOC_Os10g37770, LOC_Os08g38510, LOC_Os12g32930, LOC_Os11g29540, LOC_Os01g73990, LOC_Os07g38720, LOC_Os06g09050, LOC_Os03g42654, LOC_Os06g14870, LOC_Os08g43380, LOC_Os03g41070, LOC_Os02g06060, LOC_Os02g57240, LOC_Os09g38590, LOC_Os03g62510,
LOC_Os02g05140, LOC_Os12g27840, LOC_Os08g02960, LOC_Os02g56270, LOC_Os05g11870, LOC_Os11g19170, LOC_Os01g36260, LOC_Os04g25080, LOC_Os02g27880, LOC_Os11g24310, LOC_Os12g39370, LOC_Os05g01470, LOC_Os11g12190, LOC_Os12g12250, LOC_Os06g33520, LOC_Os10g10450, LOC_Os07g17070, LOC_Os01g67160, LOC_Os12g23670, LOC_Os07g36910, LOC_Os01g45390, LOC_Os07g35550, LOC_Os12g20050, LOC_Os01g05350, LOC_Os03g57400,
LOC_Os02g15610, LOC_Os12g07450, LOC_Os04g34950, LOC_Os05g11770, LOC_Os02g27580, LOC_Os03g59350, LOC_Os12g15400, LOC_Os02g03930, LOC_Os10g06390, LOC_Os08g39030, LOC_Os03g56730, LOC_Os11g32280, LOC_Os05g01450, LOC_Os02g07120, LOC_Os12g43090, LOC_Os12g08050, LOC_Os06g07860, LOC_Os01g37950, LOC_Os07g12770, LOC_Os11g13540, LOC_Os05g23250, LOC_Os05g15110, LOC_Os06g23650, LOC_Os09g38777, LOC_Os01g66320,
LOC_Os10g42230, LOC_Os01g45060, LOC_Os07g08150, LOC_Os03g21710, LOC_Os10g37670, LOC_Os02g21280, LOC_Os11g17520, LOC_Os07g43230, LOC_Os10g32500, LOC_Os10g07546, LOC_Os01g29790, LOC_Os05g40560, LOC_Os04g20960, LOC_Os12g39350, LOC_Os10g11672, LOC_Os04g35480, LOC_Os11g31850, LOC_Os02g02360, LOC_Os05g04940, LOC_Os07g01330, LOC_Os01g08670, LOC_Os06g15480, LOC_Os07g27650, LOC_Os12g07100, LOC_Os05g25620,
LOC_Os04g55680, LOC_Os09g36550, LOC_Os07g12790, LOC_Os02g32250, LOC_Os01g63910, LOC_Os02g34310, LOC_Os09g20840, LOC_Os01g68800, LOC_Os06g43210, LOC_Os01g10740, LOC_Os01g70830, LOC_Os05g20180, LOC_Os07g36100, LOC_Os09g18060, LOC_Os01g36090, LOC_Os08g36994, LOC_Os07g26710, LOC_Os03g19740, LOC_Os03g51850, LOC_Os03g55760, LOC_Os01g45770, LOC_Os10g35400, LOC_Os11g10970, LOC_Os02g07040, LOC_Os03g43900,
LOC_Os03g22070, LOC_Os05g11130, LOC_Os05g08420, LOC_Os08g13710, LOC_Os08g27970, LOC_Os01g19340, LOC_Os03g64030, LOC_Os04g43880, LOC_Os01g73110, LOC_Os10g04950, LOC_Os11g10740, LOC_Os06g33530, LOC_Os01g39280, LOC_Os10g12650, LOC_Os02g58670, LOC_Os11g20530, LOC_Os11g24570, LOC_Os01g67134, LOC_Os10g27260, LOC_Os12g03170, LOC_Os07g26720, LOC_Os03g26280, LOC_Os01g56969, LOC_Os01g04324, LOC_Os05g41645,
LOC_Os04g20590, LOC_Os09g26490, LOC_Os12g38880, LOC_Os02g09770, LOC_Os03g56740, LOC_Os11g40790, LOC_Os04g03240, LOC_Os06g44870, LOC_Os10g38386, LOC_Os06g34450, LOC_Os07g13700, LOC_Os11g27390, LOC_Os04g54690, LOC_Os01g02940, LOC_Os08g42380, LOC_Os05g06390, LOC_Os03g19470, LOC_Os11g40420, LOC_Os06g32440, LOC_Os08g34740, LOC_Os01g21400, LOC_Os11g30950, LOC_Os02g57290, LOC_Os02g28810, LOC_Os06g50780,
LOC_Os05g17440, LOC_Os09g32360, LOC_Os06g12080, LOC_Os06g04830, LOC_Os08g23670, LOC_Os03g48160, LOC_Os04g25360, LOC_Os06g18720, LOC_Os03g27950, LOC_Os09g16660, LOC_Os02g54470, LOC_Os04g30480, LOC_Os08g33880, LOC_Os01g69200, LOC_Os08g25690, LOC_Os01g69090, LOC_Os01g14540, LOC_Os01g61450, LOC_Os11g35060, LOC_Os03g48710, LOC_Os04g23890, LOC_Os03g36500, LOC_Os04g47630, LOC_Os09g22220, LOC_Os09g33500,
LOC_Os02g58590, LOC_Os07g42470, LOC_Os08g05090, LOC_Os01g47310, FBA1, LOC_Os02g28930, LOC_Os11g44530, LOC_Os02g28970, LOC_Os07g43010, LOC_Os07g40200, LOC_Os12g25810, LOC_Os10g07460, LOC_Os05g45450, LOC_Os02g03870, LOC_Os06g49740, LOC_Os03g07020, LOC_Os09g07030, LOC_Os03g51270, LOC_Os05g46280, LOC_Os04g54660, LOC_Os06g31340, LOC_Os07g46600, LOC_Os04g40490, LOC_Os03g42060, LOC_Os09g09650,
LOC_Os06g49460, LOC_Os11g04590, LOC_Os01g08160, LOC_Os01g11260, LOC_Os10g06600, LOC_Os08g04010, LOC_Os05g44030, LOC_Os11g47860, LOC_Os10g02690, LOC_Os08g04870, LOC_Os02g30120, LOC_Os06g19900, LOC_Os07g03080, LOC_Os09g27734, LOC_Os08g12600, LOC_Os03g62740, LOC_Os10g40900, LOC_Os01g38100, LOC_Os08g33140, LOC_Os10g12500, LOC_Os06g48700, LOC_Os04g29010, LOC_Os06g10520, LOC_Os11g41970, LOC_Os01g34940,
LOC_Os12g36560, LOC_Os08g03280, LOC_Os06g04440, LOC_Os05g06070, LOC_Os01g70320, LOC_Os02g09359, LOC_Os12g04710, LOC_Os10g26950, LOC_Os05g41480, LOC_Os07g40390, LOC_Os05g16220, LOC_Os04g38930, LOC_Os07g19460, LOC_Os06g14750, LOC_Os03g39370, LOC_Os09g28850, LOC_Os06g41610, LOC_Os02g32300, LOC_Os08g08050, LOC_Os11g18610, LOC_Os05g15260, LOC_Os04g58330, LOC_Os03g05010, LOC_Os08g04200, LOC_Os02g39300,
LOC_Os01g41340, LOC_Os08g04070, LOC_Os11g07640, LOC_Os01g08280, LOC_Os04g49520, LOC_Os03g33450, LOC_Os02g50620, LOC_Os10g03720, LOC_Os12g41150, LOC_Os11g34740, LOC_Os06g15440, LOC_Os01g37832, LOC_Os01g42210, LOC_Os03g55600, LOC_Os07g48320, LOC_Os10g26550, LOC_Os05g08060, LOC_Os04g26360, LOC_Os07g36640, LOC_Os03g53800, LOC_Os03g44642, LOC_Os06g07978, LOC_Os04g57930, LOC_Os11g06370, LOC_Os05g41800,
LOC_Os03g28000, LOC_Os10g12160, LOC_Os07g05970, LOC_Os06g42690, LOC_Os03g60920, LOC_Os08g22012, LOC_Os01g40250, LOC_Os04g49960, LOC_Os08g16670, LOC_Os12g25968, LOC_Os01g63400, LOC_Os03g35880, LOC_Os07g40600, LOC_Os07g39060, LOC_Os06g10460, LOC_Os01g36460, LOC_Os07g16660, LOC_Os03g47870, LOC_Os06g31950, LOC_Os03g44230, LOC_Os09g01320, LOC_Os05g24110, LOC_Os07g32160, LOC_Os10g39084, LOC_Os05g45290,
LOC_Os03g02980, LOC_Os08g12750, LOC_Os02g44132, LOC_Os11g18400, LOC_Os05g37720, LOC_Os01g06750, LOC_Os03g10460, LOC_Os11g06810, LOC_Os12g09680, LOC_Os04g30050, LOC_Os05g13860, LOC_Os12g36800, LOC_Os12g18170, LOC_Os05g49640, LOC_Os08g32990, LOC_Os04g41330, LOC_Os02g10970, LOC_Os02g15870, LOC_Os04g53060, LOC_Os03g30519, LOC_Os09g04560, LOC_Os08g28090, LOC_Os07g39114, LOC_Os08g22852, LOC_Os09g16070,
LOC_Os01g14410, LOC_Os01g03350, LOC_Os05g36994, LOC_Os10g21550, LOC_Os02g50500, LOC_Os02g49230, LOC_Os09g21660, LOC_Os12g43034, LOC_Os05g40300, LOC_Os07g38880, LOC_Os01g73850, LOC_Os08g22980, LOC_Os12g26300, LOC_Os11g09800, LOC_Os07g27180, LOC_Os11g39650, LOC_Os06g10650, LOC_Os07g37340, LOC_Os05g42980, LOC_Os06g24150, LOC_Os10g21920, LOC_Os08g36570, LOC_Os02g32290, LOC_Os10g40540, LOC_Os07g28900,
LOC_Os11g29760, LOC_Os12g42480, LOC_Os04g04930, LOC_Os02g31874, LOC_Os08g31090, LOC_Os07g43180, LOC_Os06g49070, LOC_Os11g33380, LOC_Os10g20410, LOC_Os04g49880, LOC_Os05g11040, LOC_Os11g40040, LOC_Os01g67430, LOC_Os09g37320, LOC_Os05g25530, LOC_Os02g34210, LOC_Os01g73790, LOC_Os01g14270, LOC_Os06g17030, LOC_Os06g42390, LOC_Os11g25980, LOC_Os01g17010, LOC_Os01g38850, LOC_Os08g06200, LOC_Os01g19840,
LOC_Os08g17610, LOC_Os03g46660, LOC_Os01g38530, LOC_Os07g43690, LOC_Os03g19520, LOC_Os06g16730, LOC_Os08g27710, LOC_Os08g23220, LOC_Os10g13590, LOC_Os05g45920, LOC_Os04g04870, LOC_Os05g41400, LOC_Os05g28960, LOC_Os09g36460, LOC_Os06g16140, LOC_Os02g31160, LOC_Os06g09380, LOC_Os05g13960, LOC_Os03g31390, LOC_Os02g45240, LOC_Os06g10840, LOC_Os01g07320, LOC_Os11g36760, LOC_Os02g35610, LOC_Os05g08230,
LOC_Os07g07680, LOC_Os04g24190, LOC_Os02g05340, LOC_Os01g70190, LOC_Os03g36650, LOC_Os12g38100, LOC_Os05g23970, LOC_Os02g34290, LOC_Os03g41624, LOC_Os07g10560, LOC_Os03g28250, LOC_Os01g66160, LOC_Os07g45800, LOC_Os09g16810, LOC_Os09g21280, LOC_Os03g61960, LOC_Os01g32980, LOC_Os06g13910, LOC_Os09g01610, LOC_Os03g63880, LOC_Os02g34220, LOC_Os07g33840, LOC_Os08g05820, LOC_Os01g18400, LOC_Os01g17370,
LOC_Os12g33820, LOC_Os01g15300, LOC_Os01g42460, LOC_Os01g53460, LOC_Os11g02480, LOC_Os01g16300, LOC_Os04g35305, LOC_Os11g12110, LOC_Os01g72650, LOC_Os07g31140, LOC_Os07g07910, LOC_Os06g03780, LOC_Os02g28760, LOC_Os07g33997, LOC_Os06g38620, LOC_Os04g34150, LOC_Os10g37990, LOC_Os06g44980, LOC_Os07g44410, LOC_Os10g33070, LOC_Os03g57060, LOC_Os04g34500, LOC_Os08g44410, LOC_Os12g18770, LOC_Os03g12920,
LOC_Os08g02120, LOC_Os08g14020, LOC_Os01g41480, LOC_Os03g10220, LOC_Os06g49510, LOC_Os03g63040, LOC_Os07g10870, LOC_Os10g39990, LOC_Os07g32550, LOC_Os03g04720, LOC_Os06g43430, LOC_Os07g40510, LOC_Os03g61019, LOC_Os07g11550, LOC_Os03g52280, LOC_Os11g13680, LOC_Os05g13550, LOC_Os03g36419, LOC_Os11g47890, LOC_Os10g36760, LOC_Os02g05770, LOC_Os12g15240, LOC_Os05g32560, LOC_Os05g42330, LOC_Os02g56710,
LOC_Os07g36390, LOC_Os10g10724, LOC_Os03g44670, LOC_Os02g51580, LOC_Os01g01230, LOC_Os01g50120, LOC_Os02g57210, LOC_Os06g40590, LOC_Os05g49560, LOC_Os04g28640, LOC_Os03g25820, LOC_Os03g39310, LOC_Os02g21160, LOC_Os08g37345, LOC_Os04g41010, LOC_Os11g04060, LOC_Os08g04630, LOC_Os02g37020, LOC_Os04g19570, LOC_Os05g33720, LOC_Os07g14200, LOC_Os08g41710, LOC_Os02g45690, LOC_Os02g58410, LOC_Os01g22570,
LOC_Os07g38910, LOC_Os03g55150, LOC_Os09g36840, LOC_Os11g25060, LOC_Os07g04310, LOC_Os02g40760, LOC_Os12g10184, LOC_Os09g25945, LOC_Os02g06700, LOC_Os08g06330, LOC_Os07g45510, LOC_Os09g36650, LOC_Os06g07710, LOC_Os03g22330, LOC_Os08g09520, LOC_Os02g58610, LOC_Os10g36260, LOC_Os11g31500, LOC_Os07g42010, LOC_Os04g39700, LOC_Os07g36950, LOC_Os02g35250, LOC_Os01g02310, LOC_Os03g08370, LOC_Os08g22950,
LOC_Os04g09590, LOC_Os12g30540, LOC_Os10g07420, LOC_Os02g23829, LOC_Os12g05030, LOC_Os06g04020, LOC_Os04g49840, LOC_Os05g35730, LOC_Os03g37900, LOC_Os08g22540, LOC_Os12g17230, LOC_Os02g12410, LOC_Os04g16190, LOC_Os08g44950, LOC_Os12g13370, LOC_Os11g08760, LOC_Os02g50810, LOC_Os01g44330, LOC_Os01g13350, LOC_Os06g46470, LOC_Os03g30440, LOC_Os01g25700, LOC_Os07g28700, LOC_Os01g55590, LOC_Os12g30560,
LOC_Os12g01010, LOC_Os05g47970, LOC_Os01g06130, LOC_Os03g32580, LOC_Os11g23890, LOC_Os08g28700, LOC_Os09g38540, LOC_Os01g61970, LOC_Os06g43630, LOC_Os07g47680, LOC_Os01g29600, LOC_Os02g55110, LOC_Os12g01880, LOC_Os12g10680, LOC_Os07g05440, LOC_Os04g24820, LOC_Os12g08900, LOC_Os07g28580, LOC_Os12g22650, LOC_Os11g40960, LOC_Os01g34200, LOC_Os12g17770, LOC_Os05g15300, LOC_Os01g09260, LOC_Os03g57280,
LOC_Os06g12490, LOC_Os03g02720, LOC_Os08g38570, LOC_Os12g01610, LOC_Os05g06470, LOC_Os07g24730, LOC_Os10g36750, LOC_Os01g35110, LOC_Os09g16720, LOC_Os03g15120, LOC_Os03g28260, LOC_Os09g39100, LOC_Os05g36030, LOC_Os07g38370, LOC_Os10g40610, LOC_Os03g58280, LOC_Os05g27890, LOC_Os06g46500, LOC_Os05g18790, LOC_Os06g44860, LOC_Os12g36170, LOC_Os01g72720, LOC_Os07g26240, LOC_Os04g19050, LOC_Os12g38670,
LOC_Os04g08530, LOC_Os11g40760, LOC_Os09g36820, LOC_Os03g26090, LOC_Os02g54520, LOC_Os01g42024, LOC_Os09g04720, LOC_Os12g28750, LOC_Os07g32390, LOC_Os03g40300, LOC_Os02g13770, LOC_Os10g35250, LOC_Os11g28360, LOC_Os04g58550, LOC_Os11g11090, LOC_Os07g48210, LOC_Os08g05280, LOC_Os10g26070, LOC_Os02g49660, LOC_Os04g49070, LOC_Os12g05370, LOC_Os12g35980, LOC_Os02g47070, LOC_Os07g27870, LOC_Os08g10608,
LOC_Os11g04960, LOC_Os03g53820, NAP1;1, LOC_Os02g45940, LOC_Os09g17510, LOC_Os06g32520, LOC_Os06g50870, LOC_Os07g29710, LOC_Os05g27160, LOC_Os09g23740, LOC_Os02g43480, LOC_Os02g37856, LOC_Os03g50500, LOC_Os03g21050, LOC_Os12g32380, LOC_Os04g12790, LOC_Os03g11130, LOC_Os02g05430, LOC_Os02g48560, LOC_Os08g38330, LOC_Os04g31690, LOC_Os08g39050, LOC_Os03g38150, LOC_Os01g15240, LOC_Os06g42550,
LOC_Os03g24960, LOC_Os09g24770, LOC_Os11g37130, LOC_Os07g24230, LOC_Os01g57630, LOC_Os04g44390, LOC_Os09g29990, LOC_Os02g15850, LOC_Os02g37440, LOC_Os06g19480, LOC_Os07g12810, LOC_Os03g48060, LOC_Os04g57860, LOC_Os12g31840, LOC_Os11g14850, LOC_Os02g45110, LOC_Os06g28720, LOC_Os05g27760, LOC_Os12g35650, LOC_Os01g18940, LOC_Os05g45220, LOC_Os07g10720, LOC_Os01g16650, LOC_Os04g53690, LOC_Os02g37590,
LOC_Os04g07090, LOC_Os12g14050, LOC_Os03g04150, LOC_Os02g16590, LOC_Os06g45410, LOC_Os02g03690, LOC_Os10g15050, LOC_Os05g18130, LOC_Os04g31240, LOC_Os07g40340, LOC_Os08g25560, LOC_Os08g24810, LOC_Os05g26220, LOC_Os02g55120, LOC_Os09g04590, LOC_Os02g16640, LOC_Os11g43960, LOC_Os03g44240, LOC_Os02g42470, LOC_Os11g08880, LOC_Os05g04510, LOC_Os01g64740, LOC_Os08g03540, LOC_Os02g48830, LOC_Os12g06640
